Organism: [Mannheimia] succiniciproducens MBEL55E. Proteins placed by automatic annotation (unreviewed entries).

Sub-pathway: 5-phospho-alpha-D-ribose 1-diphosphate from D-ribose 5-phosphate (route I)
Step 1 of 1: ribose-phosphate diphosphokinase (EC 2.7.6.1). Genes: prsA (MS1536, Q65SB7)
  D-ribose 5-phosphate + ATP = 5-phospho-alpha-D-ribose 1-diphosphate + AMP + H(+) [RHEA:15609]

Pathway: 5-phospho-alpha-D-ribose 1-diphosphate biosynthesis (metabolic intermediate biosynthesis) in [Mannheimia] succiniciproducens MBEL55E.
